# ABC transporters - Xenia sp. Carnegie-2017 (soft corals)
KEGG pathway xen02010
Organism: Xenia sp. Carnegie-2017 (soft corals) (Eukaryotes > Animals > other Eumetazoa > Cnidarians)
Genes are placed on KEGG's reference pathway by orthology. The organism may not use every step.
Only part of this genome's gene assignments is listed here.
Class: Environmental Information Processing > Membrane transport

Genes
- 124446350: cystic fibrosis transmembrane conductance regulator [K05031; EC 5.6.1.6]
- 124449319: ATP-binding cassette subfamily C (CFTR/MRP) member 9 [K05033]
- 124445090: ATP-binding cassette, subfamily A (ABC1), member 1 [K05641]
- 124438299: ATP-binding cassette, subfamily A (ABC1), member 2 [K05642]
- 124449345: phospholipid-transporting ATPase ABCA3-like [K05643]
- 124449350: phospholipid-transporting ATPase ABCA3-like [K05643]
- 124452413: phospholipid-transporting ATPase ABCA3-like [K05643]
- 124453468: ATP-binding cassette, subfamily B (MDR/TAP), member 8 [K05655]
- 124436973: ABC-type oligopeptide transporter ABCB9-like [K05656]
- 124441234: ATP-binding cassette, subfamily B (MDR/TAP), member 10 [K05657]
- 124436867: ATP-dependent translocase ABCB1-like [K05658; EC 7.6.2.2]
- 124437264: ATP-dependent translocase ABCB1-like isoform X1 [K05658; EC 7.6.2.2]
- 124445153: ATP-dependent translocase ABCB1-like [K05658; EC 7.6.2.2]
- 124447445: ATP-dependent translocase ABCB1-like [K05658; EC 7.6.2.2]
- 124455516: ATP-dependent translocase ABCB1-like isoform X1 [K05658; EC 7.6.2.2]
- 124445188: ATP-binding cassette, subfamily B (MDR/TAP), member 4 [K05659; EC 7.6.2.2]
- 124438842: ATP-binding cassette, subfamily B (MDR/TAP), member 6 [K05661]
- 124441168: ATP-binding cassette, subfamily B (MDR/TAP), member 7 [K05662]
- 124446253: ATP-binding cassette, subfamily C (CFTR/MRP), member 1 [K05665; EC 7.6.2.3]
- 124446254: ATP-binding cassette, subfamily C (CFTR/MRP), member 3 [K05667]
- 124446530: ATP-binding cassette, subfamily C (CFTR/MRP), member 5 [K05668]
- 124445994: ATP-binding cassette subfamily C member 4-like isoform X1 [K05673]
- 124442770: ATP-binding cassette, subfamily C (CFTR/MRP), member 10 [K05674]
- 124439909: ATP-binding cassette, subfamily D (ALD), member 3 [K05677; EC 7.6.2.4]
- 124441348: lysosomal cobalamin transporter ABCD4-like [K05678; EC 7.6.2.8]
- 124447533: ATP-binding cassette, subfamily G (WHITE), member 4 [K05680]
- 124435660: broad substrate specificity ATP-binding cassette transporter ABCG2-like isoform X1 [K05681]
- 124444862: ABC transporter G family member 9-like isoform X1 [K05681]
